Glutamate metabolism in Alcanivorax nanhaiticus 19 m 6
Subsystem of EMBL GEMs Alcanivorax nanhaiticus 19 m 6, a genome-scale metabolic model of Alcanivorax nanhaiticus 19 m 6. It holds 5 reactions and 7 genes.
The model file names no subsystems; reactions are grouped by the subsystem or pathway that their identifiers have in BiGG, VMH, KEGG or MetaCyc, so a group may be only a fragment of its pathway.

reaction | equation | compartment | EC | gene rule | PMID
GLNS: Glutamine synthetase | ATP + L-Glutamate + Ammonium => ADP + L-Glutamine + H+ + Phosphate | cytosol | 6.3.1.2 | WP_035233316.1 | -
GLUN: Glutaminase | L-Glutamine + H2O => L-Glutamate + Ammonium | cytosol | 6.3.5.5 | WP_035230964.1 or WP_035234034.1 | -
GLUDC: Glutamate Decarboxylase | L-Glutamate + H+ => 4-Aminobutanoate + CO2 | cytosol | 4.1.1.15 | WP_035234516.1 | -
GLUDxi: Glutamate dehydrogenase  NAD | L-Glutamate + H2O + NAD+ => 2-Oxoglutarate + H+ + NADH + Ammonium | cytosol | 1.4.1.4 | WP_035229398.1 | -
GLUSy: Glutamate synthase (NADPH) | 2-Oxoglutarate + L-Glutamine + H+ + NADPH => 2 L-Glutamate + NADP+ | cytosol | 1.4.1.13 | WP_035233284.1 and WP_035233285.1 | -

Genes: WP_035233316.1, WP_035234516.1, WP_035229398.1, WP_035230964.1, WP_035234034.1, WP_035233284.1, WP_035233285.1